Pathway: Biosynthesis of various plant secondary metabolites - Aquimarina besae
KEGG pathway abez00999
Organism: Aquimarina besae (Prokaryotes > Bacteria > Bacteroidota > Aquimarina)
Projected from a reference pathway through KEGG orthologs, so not all of it need apply to this organism.
Only part of this genome's gene assignments is listed here.
Class: Metabolism > Biosynthesis of other secondary metabolites

Reactions
  L-Methionine => S-Adenosyl-L-methionine. Orthophosphate + Diphosphate + S-Adenosyl-L-methionine <=> ATP + L-Methionine + H2O (R00177, EC 2.5.1.6). Catalysed by S-adenosylmethionine synthetase: metK (ACE94K_07650).
